Cellular respiration > oxidative phosphorylation > NADH dehydrogenase complex > module Q (electron output)
Manihot esculenta, MapMan bin assignment (MapMan store resource 540)

Identifier: 2.4.1.2
Parent bin: Cellular respiration > oxidative phosphorylation > NADH dehydrogenase complex
Child terms with annotated genes: Cellular respiration > oxidative phosphorylation > NADH dehydrogenase complex > module Q (electron output) > component NQO4/ND7 (1); Cellular respiration > oxidative phosphorylation > NADH dehydrogenase complex > module Q (electron output) > component NQO5/ND9 (1); Cellular respiration > oxidative phosphorylation > NADH dehydrogenase complex > module Q (electron output) > component NQO6/PSST (3); Cellular respiration > oxidative phosphorylation > NADH dehydrogenase complex > module Q (electron output) > component NQO9/TYKY (2)

Cellular respiration > oxidative phosphorylation > NADH dehydrogenase complex > module Q (electron output) > component NQO4/ND7 (1):
- yp_009709917.1

Cellular respiration > oxidative phosphorylation > NADH dehydrogenase complex > module Q (electron output) > component NQO5/ND9 (1):
- yp_009709931.1

Cellular respiration > oxidative phosphorylation > NADH dehydrogenase complex > module Q (electron output) > component NQO6/PSST (3):
- LOC110603838 (NADH dehydrogenase [ubiquinone] iron-sulfur protein 7, mitochondrial)
- LOC110612216 (NADH dehydrogenase [ubiquinone] iron-sulfur protein 7, mitochondrial)
- LOC110626185 (NADH-quinone oxidoreductase subunit B)

Cellular respiration > oxidative phosphorylation > NADH dehydrogenase complex > module Q (electron output) > component NQO9/TYKY (2):
- LOC110601067 (NADH dehydrogenase [ubiquinone] iron-sulfur protein 8-B, mitochondrial)
- LOC110605247 (NADH dehydrogenase [ubiquinone] iron-sulfur protein 8-B, mitochondrial)
